Organism: Treponema pallidum sub pallidum Sea 81-4, genome GCF_000604125.1 (Spirochaetota); 21 of 26 orthologous groups of one pathway present.

- AlaS, Alanyl-tRNA synthetase (COG0013; EC 6.1.1.7): TPSEA814_RS05030 (WP_010882461.1, 605 aa)
- AsnS, Aspartyl/asparaginyl-tRNA synthetase (COG0017; EC 6.1.1.22): TPSEA814_RS03015 (WP_014342507.1, 523 aa)
- ArgS, Arginyl-tRNA synthetase (COG0018; EC 6.1.1.19): TPSEA814_RS04120 (WP_010882275.1, 589 aa)
- AspS, Aspartyl-tRNA synthetase (COG0173; EC 6.1.1.12): TPSEA814_RS04860 (WP_010882429.1, 602 aa)
- CysS, Cysteinyl-tRNA synthetase (COG0215; EC 6.1.1.16): TPSEA814_RS00445 (WP_010881540.1, 520 aa)
- GatA, Asp-tRNAAsn/Glu-tRNAGln amidotransferase A subunit or related amidase (COG0154; EC 6.3.5.7): TPSEA814_RS05050 (WP_010882464.1, 506 aa)
- GatB, Asp-tRNAAsn/Glu-tRNAGln amidotransferase B subunit (COG0064): TPSEA814_RS05055 (WP_010882465.1, 509 aa)
- GatC, Asp-tRNAAsn/Glu-tRNAGln amidotransferase C subunit (COG0721): TPSEA814_RS05045 (WP_014505682.1, 114 aa)
- GRS1, Glycyl-tRNA synthetase (COG0423; EC 6.1.1.14): TPSEA814_RS03340 (WP_010882117.1, 462 aa)
- HisS, Histidyl-tRNA synthetase (COG0124; EC 6.1.1.21): TPSEA814_RS03185 (WP_010882086.1, 442 aa)
- IleS, Isoleucyl-tRNA synthetase (COG0060; EC 6.1.1.5): TPSEA814_RS02215 (WP_010881901.1, 1091 aa)
- LeuS, Leucyl-tRNA synthetase (COG0495; EC 6.1.1.4): TPSEA814_RS02890 (WP_010882032.1, 878 aa)
- LysS, Lysyl-tRNA synthetase (class I) (COG1384; EC 6.1.1.6): TPSEA814_RS03200 (WP_010882089.1, 528 aa)
- PheS, Phenylalanyl-tRNA synthetase alpha subunit (COG0016; EC 6.1.1.20): TPSEA814_RS04800 (WP_010882417.1, 553 aa)
- PheT, Phenylalanyl-tRNA synthetase beta subunit (COG0072; EC 6.1.1.20): TPSEA814_RS00055 (WP_010881464.1, 604 aa)
- ProS, Prolyl-tRNA synthetase (COG0442; EC 6.1.1.15): TPSEA814_RS00835 (WP_010881607.1, 617 aa)
- SerS, Seryl-tRNA synthetase (COG0172; EC 6.1.1.11): TPSEA814_RS03210 (WP_010882092.1, 426 aa)
- TrpS, Tryptophanyl-tRNA synthetase (COG0180; EC 6.1.1.2): TPSEA814_RS03130 (WP_010882078.1, 337 aa)
- TyrS, Tyrosyl-tRNA synthetase (COG0162; EC 6.1.1.1): TPSEA814_RS04135 (WP_014342602.1, 409 aa)
- ThrS, Threonyl-tRNA synthetase (COG0441; EC 6.1.1.3): TPSEA814_RS04150 (WP_010882281.1, 592 aa)
- ValS, Valyl-tRNA synthetase (COG0525; EC 6.1.1.9): TPSEA814_RS05130 (WP_010882479.1, 956 aa)
Not found in this genome: GlyS (COG0751), GlyQ (COG0752), LysU (COG1190), MetG (COG0143), SepRS (COG2024)

Pathway or system: Aminoacyl-tRNA synthetases.
